Dimethylallyl diphosphate biosynthesis in Bythopirellula goksoeyrii

Class: Isoprenoid biosynthesis. Proteins placed by automatic annotation (unreviewed entries).

Sub-pathway: dimethylallyl diphosphate from (2E)-4-hydroxy-3-methylbutenyl diphosphate
Step 1 of 1: 4-hydroxy-3-methylbut-2-enyl diphosphate reductase (EC 1.17.7.4). Genes: ispH (Pr1d_39470, A0A5B9QGC7)
  dimethylallyl diphosphate + 2 oxidized [2Fe-2S]-[ferredoxin] + H2O = (2E)-4-hydroxy-3-methylbut-2-enyl diphosphate + 2 reduced [2Fe-2S]-[ferredoxin] + 2 H(+) [RHEA:24825]
  isopentenyl diphosphate + 2 oxidized [2Fe-2S]-[ferredoxin] + H2O = (2E)-4-hydroxy-3-methylbut-2-enyl diphosphate + 2 reduced [2Fe-2S]-[ferredoxin] + 2 H(+) [RHEA:24488]
